Regulation of leaf development

Organism: Capsicum annuum
Source: Plant Reactome R-CAN-9627657; GO: leaf development (GO:0048366)

Inferred computationally, by protein orthology, from the curated rice pathway; names of forms and residue numbers follow that pathway's proteins.

Parent pathway: Vegetative structure development
Sub-pathways:
- Trans-zeatin biosynthesis

Participating genes (sub-pathways included) (1): LOC107860043